Non-phosphorylated Entner-Doudoroff pathway in Algicella marina 9Alg 56

Genome GCF_009931615.1 (Alphaproteobacteria); 10 of 11 orthologous groups present.

- Gdh, Glucose 1-dehydrogenase (COG1063; EC 1.1.1.47): GO499_RS07845 (WP_161861681.1, 350 aa), GO499_RS08715 (WP_161863886.1, 342 aa), GO499_RS11580 (WP_284154702.1, 307 aa)
- Gld, Glucose 1-dehydrogenase (COG2303; EC 1.1.5.9): GO499_RS02225 (WP_161860654.1, 534 aa), GO499_RS08530 (WP_161861808.1, 553 aa), GO499_RS11555 (WP_161862325.1, 538 aa)
- Gnl, Gluconolactonase (COG3386; EC 3.1.1.17): GO499_RS03515 (WP_284154878.1, 303 aa), GO499_RS14510 (WP_161862848.1, 314 aa), GO499_RS19065 (WP_161863677.1, 288 aa)
- GntK, Gluconate kinase (COG3265; EC 2.7.1.12): GO499_RS08705 (WP_161861840.1, 167 aa)
- GntF, Gluconate kinase (COG1070; EC 2.7.1.12): GO499_RS07865 (WP_161861684.1, 483 aa), GO499_RS12350 (WP_161862468.1, 457 aa), GO499_RS13025 (WP_161862585.1, 483 aa)
- Gad, Gluconate dehydratase (COG4948; EC 4.2.1.39): GO499_RS00510 (WP_284154835.1, 320 aa), GO499_RS01580 (WP_161860536.1, 403 aa), GO499_RS06690 (WP_161861476.1, 363 aa), GO499_RS09530 (WP_161861978.1, 408 aa)
- CutA, Glyceraldehyde dehydrogenase large chain (COG1529; EC 1.2.99.8): GO499_RS00100 (WP_161860266.1, 723 aa), GO499_RS08170 (WP_161861742.1, 745 aa), GO499_RS10500 (WP_161862139.1, 729 aa), GO499_RS10720 (WP_161862177.1, 765 aa), GO499_RS13280 (WP_161862632.1, 790 aa), GO499_RS18805 (WP_161863626.1, 915 aa)
- CutB, Glyceraldehyde dehydrogenase medium chain (COG1319; EC 1.2.99.8): GO499_RS10495 (WP_161862138.1, 323 aa), GO499_RS13275 (WP_161862631.1, 261 aa), GO499_RS18800 (WP_284154817.1, 286 aa)
- CutC, Glyceraldehyde dehydrogenase small chain (COG2080; EC 1.2.99.8): GO499_RS00105 (WP_161860267.1, 153 aa), GO499_RS08175 (WP_161861743.1, 152 aa), GO499_RS10490 (WP_161862137.1, 174 aa), GO499_RS13285 (WP_161862633.1, 160 aa), GO499_RS18805 (WP_161863626.1, 915 aa)
- GckA, Glycerate 2-kinase (COG2379; EC 2.7.1.165): GO499_RS19060 (WP_161863676.1, 425 aa)
Not found in this genome: GarK (COG1929)
